# Nucleotide metabolism > purines > ribonucleotide (RN) anabolism > N-succinyl 5-aminoimidazole-4-carboxamide RN synthase

Organism: Sequoiadendron giganteum
Source: MapMan bin assignment (PLAZA 5.0)

Genes assigned to this bin (1):
- SEGI_03509

Identifier: 6.1.1.7
Parent bin: Nucleotide metabolism > purines > ribonucleotide (RN) anabolism
